# Cell cycle organisation > DNA replication > telomere replication > telomere integrity maintenance complex

Organism: Medicago truncatula
Source: MapMan bin assignment (PLAZA 5.0)

Cell cycle organisation > DNA replication > telomere replication > telomere integrity maintenance complex > component STN1 (3):
Medtr1g033230, Medtr5g020340, Medtr5g020430

Cell cycle organisation > DNA replication > telomere replication > telomere integrity maintenance complex > component TEN1 (1):
Medtr7g112530

Identifier: 13.2.5.2
Parent bin: Cell cycle organisation > DNA replication > telomere replication
Child terms with annotated genes: Cell cycle organisation > DNA replication > telomere replication > telomere integrity maintenance complex > component STN1 (3); Cell cycle organisation > DNA replication > telomere replication > telomere integrity maintenance complex > component TEN1 (1)
